A KEGG organism pathway
Organism: Agromyces soli (Prokaryotes > Bacteria > Actinomycetota > Agromyces)
Genes are placed on KEGG's reference pathway by orthology. The organism may not use every step.

Reaction sequence 1 (genes listed for only part of it):
1. Palmitoyl-CoA => trans-Hexadec-2-enoyl-CoA. Palmitoyl-CoA + FAD <=> trans-Hexadec-2-enoyl-CoA + FADH2 (R01279, EC 1.3.3.6). Catalysed by acyl-CoA oxidase: MTP13_08480.
2. trans-Hexadec-2-enoyl-CoA <=> (S)-3-Hydroxyhexadecanoyl-CoA. Reaction R04738. No gene is listed for this step.
3. (S)-3-Hydroxyhexadecanoyl-CoA <=> 3-Oxopalmitoyl-CoA. Reaction R04737. No gene is listed for this step.
4. 3-Oxopalmitoyl-CoA <=> Tetradecanoyl-CoA + Acetyl-CoA. Tetradecanoyl-CoA + Acetyl-CoA <=> CoA + 3-Oxopalmitoyl-CoA (R03991, EC 2.3.1.16). Catalysed by acetyl-CoA acyltransferase: MTP13_11030, MTP13_13285.
5. Tetradecanoyl-CoA => trans-Tetradec-2-enoyl-CoA. Tetradecanoyl-CoA + FAD <=> trans-Tetradec-2-enoyl-CoA + FADH2 (R03990, EC 1.3.3.6). Catalysed by acyl-CoA oxidase: MTP13_08480.
6. trans-Tetradec-2-enoyl-CoA <=> (S)-3-Hydroxytetradecanoyl-CoA. Reaction R04740. No gene is listed for this step.
7. (S)-3-Hydroxytetradecanoyl-CoA <=> 3-Oxotetradecanoyl-CoA. Reaction R04739. No gene is listed for this step.
8. 3-Oxotetradecanoyl-CoA <=> Lauroyl-CoA + Acetyl-CoA. Lauroyl-CoA + Acetyl-CoA <=> CoA + 3-Oxotetradecanoyl-CoA (R03858, EC 2.3.1.16). Catalysed by acetyl-CoA acyltransferase: MTP13_11030, MTP13_13285.
9. Lauroyl-CoA => 2-trans-Dodecenoyl-CoA. Lauroyl-CoA + FAD <=> 2-trans-Dodecenoyl-CoA + FADH2 (R03857, EC 1.3.3.6). Catalysed by acyl-CoA oxidase: MTP13_08480.
10. 2-trans-Dodecenoyl-CoA <=> (S)-3-Hydroxydodecanoyl-CoA. Reaction R04170. No gene is listed for this step.
11. (S)-3-Hydroxydodecanoyl-CoA <=> 3-Oxododecanoyl-CoA. Reaction R04741. No gene is listed for this step.
12. 3-Oxododecanoyl-CoA <=> Decanoyl-CoA + Acetyl-CoA. Decanoyl-CoA + Acetyl-CoA <=> CoA + 3-Oxododecanoyl-CoA (R04742, EC 2.3.1.16). Catalysed by acetyl-CoA acyltransferase: MTP13_11030, MTP13_13285.
13. Decanoyl-CoA => trans-Dec-2-enoyl-CoA. Decanoyl-CoA + FAD <=> trans-Dec-2-enoyl-CoA + FADH2 (R04754, EC 1.3.3.6). Catalysed by acyl-CoA oxidase: MTP13_08480.
14. trans-Dec-2-enoyl-CoA <=> (S)-Hydroxydecanoyl-CoA. Reaction R04744. No gene is listed for this step.
15. (S)-Hydroxydecanoyl-CoA <=> 3-Oxodecanoyl-CoA. Reaction R04743. No gene is listed for this step.
16. 3-Oxodecanoyl-CoA <=> Octanoyl-CoA + Acetyl-CoA. Octanoyl-CoA + Acetyl-CoA <=> CoA + 3-Oxodecanoyl-CoA (R03778, EC 2.3.1.16). Catalysed by acetyl-CoA acyltransferase: MTP13_11030, MTP13_13285.
17. Octanoyl-CoA => trans-Oct-2-enoyl-CoA. Octanoyl-CoA + FAD <=> trans-Oct-2-enoyl-CoA + FADH2 (R03777, EC 1.3.3.6). Catalysed by acyl-CoA oxidase: MTP13_08480.
18. trans-Oct-2-enoyl-CoA <=> (S)-3-Hydroxyoctanoyl-CoA. Reaction R04746. No gene is listed for this step.
19. (S)-3-Hydroxyoctanoyl-CoA <=> 3-Oxooctanoyl-CoA. Reaction R04745. No gene is listed for this step.
20. 3-Oxooctanoyl-CoA <=> Hexanoyl-CoA + Acetyl-CoA. Hexanoyl-CoA + Acetyl-CoA <=> CoA + 3-Oxooctanoyl-CoA (R04747, EC 2.3.1.16). Catalysed by acetyl-CoA acyltransferase: MTP13_11030, MTP13_13285.
21. Hexanoyl-CoA => trans-Hex-2-enoyl-CoA. Hexanoyl-CoA + FAD <=> trans-Hex-2-enoyl-CoA + FADH2 (R04751, EC 1.3.3.6). Catalysed by acyl-CoA oxidase: MTP13_08480.
22. trans-Hex-2-enoyl-CoA <=> (S)-Hydroxyhexanoyl-CoA. Reaction R04749. No gene is listed for this step.
23. (S)-Hydroxyhexanoyl-CoA <=> 3-Oxohexanoyl-CoA. Reaction R04748. No gene is listed for this step.
24. 3-Oxohexanoyl-CoA <=> Butanoyl-CoA + Acetyl-CoA. Acetyl-CoA + Butanoyl-CoA <=> CoA + 3-Oxohexanoyl-CoA (R01177, EC 2.3.1.16, 2.3.1.9). Catalysed by acetyl-CoA C-acetyltransferase: MTP13_12045, MTP13_16465; acetyl-CoA acyltransferase: MTP13_11030, MTP13_13285.
25. Butanoyl-CoA => Crotonoyl-CoA. Butanoyl-CoA + FAD <=> FADH2 + Crotonoyl-CoA (R01175, EC 1.3.3.6). Catalysed by acyl-CoA oxidase: MTP13_08480.
26. Crotonoyl-CoA <=> (S)-3-Hydroxybutanoyl-CoA. Reaction R03026. No gene is listed for this step.
27. (S)-3-Hydroxybutanoyl-CoA <=> Acetoacetyl-CoA. Reaction R01975. No gene is listed for this step.
28. Acetoacetyl-CoA <=> Acetyl-CoA. 2 Acetyl-CoA <=> CoA + Acetoacetyl-CoA (R00238, EC 2.3.1.16, 2.3.1.9). Catalysed by acetyl-CoA C-acetyltransferase: MTP13_12045, MTP13_16465; acetyl-CoA acyltransferase: MTP13_11030, MTP13_13285.

Further reactions:
* Hexadecanoic acid <=> Palmitoyl-CoA. ATP + Hexadecanoic acid + CoA <=> AMP + Palmitoyl-CoA + Diphosphate (R01280, EC 6.2.1.3). Catalysed by long-chain-fatty-acid---CoA ligase: MTP13_17885, MTP13_15290.
* Glutaryl-CoA => Crotonoyl-CoA. Glutaryl-CoA + FAD <=> FADH2 + Crotonoyl-CoA + CO2 (R02487, EC 1.3.8.6). Catalysed by glutaryl-CoA dehydrogenase: MTP13_17130, MTP13_01620.
* Primary alcohol <=> Aldehyde. Primary alcohol + NAD+ <=> Aldehyde + NADH + H+ (R00623, EC 1.1.1.1). Catalysed by S-(hydroxymethyl)glutathione dehydrogenase / alcohol dehydrogenase: MTP13_05740; alcohol dehydrogenase, propanol-preferring: MTP13_03430.
* Aldehyde <=> Fatty acid. Aldehyde + NAD+ + H2O <=> Fatty acid + NADH + H+ (R00631, EC 1.2.1.3). Catalysed by aldehyde dehydrogenase (NAD+): MTP13_16335.

This pathway is Fatty acid degradation - Agromyces soli.
KEGG pathway asoi00071
Class: Metabolism > Lipid metabolism

Modules complete in this genome:
* beta-Oxidation, acyl-CoA synthesis (M00086)
